Fatty acid beta-oxidation in Bordetella pertussis Tohama I

Class: Lipid metabolism. Proteins placed by automatic annotation (unreviewed entries).

Member: 3-hydroxyacyl-CoA dehydrogenase (EC 1.1.1.35). Genes: BP0669 (Q7VRZ0)
  a (3S)-3-hydroxyacyl-CoA + NAD(+) = a 3-oxoacyl-CoA + NADH + H(+) [RHEA:22432]
